Target: Ankhd1
Organism: Mus musculus (translated from human by orthology)
Identifier: E9PUR0

Regulation collected from pathway and interaction resources:
- Binding partners, no direction known: Atxn1 [HPRD, SPIKE; PMID 16713569]; Disc1 [HINT, Lit-BM-17, SPIKE; PMID 12812986, 33961781, 17145710]; Nfkbie [HINT, Lit-BM-17, SPIKE; PMID 14743216, 21988832, 17145710]; Polr2m [HPRD, SPIKE; PMID 16169070, 16713569]